Various types of N-glycan biosynthesis in Aedes aegypti
Subsystem of Path2Models BMID000000141967, a genome-scale metabolic model of Aedes aegypti. It holds 17 reactions and 24 genes.
The model assigns no subsystems; reactions are grouped by the KEGG pathway of their KEGG reaction, so a group may be only a fragment of its pathway. Arrows are two-way because the pipeline did not curate directions.

- 2 H2O + MNXM9313 <-> 2 D-mannopyranose + MNXM7900 in the intracellular. R05984_c (EC 3.2.1.114), encoded by AaeL_AAEL011978.
- UDP + MNXM4136 <-> UDP-N-acetyl-alpha-D-glucosamine(2-) + MNXM7900 in the intracellular. MNXR59986_i (EC 2.4.1.143), encoded by AaeL_AAEL005949.
- H(+) + UDP + N,N'-Diacetylchitobiosyldiphosphodolichol <-> UDP-N-acetyl-alpha-D-glucosamine(2-) + N-Acetyl-D-glucosaminyldiphosphodolichol in the intracellular. UDP-N-acetyl-D-glucosamine:N-acetyl-D-glucosaminyl diphosphodolichol N-acetyl-D-glucosaminyltransferase (EC 2.4.1.141), encoded by AaeL_AAEL002805 or AaeL_AAEL013240.
- UDP + MNXM9270 <-> MNXM4136 + UDP-N-acetyl-alpha-D-glucosamine(2-) in the intracellular. MNXR59988_i (EC 2.4.1.145), encoded by AaeL_AAEL013897.
- GDP-beta-L-fucose(2-) + MNXM4136 <-> GDP(2-) + MNXM9279 in the intracellular. MNXR59989_i (EC 2.4.1.68), encoded by AaeL_AAEL008181.
- GDP-alpha-D-mannose + MNXM9326 <-> GDP(2-) + (alpha-D-Mannosyl)4-beta-D-mannosyl-diacetylchitobiosyldiphosphodolichol in the intracellular. glycosyl transferase family 1 protein (EC 2.4.1.131), encoded by AaeL_AAEL000559.
- Dolichyl phosphate + MNXM9262 <-> Dolichyl phosphate D-mannose + (alpha-D-Mannosyl)4-beta-D-mannosyl-diacetylchitobiosyldiphosphodolichol in the intracellular. R06258_c (EC 2.4.1.258), encoded by AaeL_AAEL002483.
- Dolichyl phosphate + MNXM9273 <-> Dolichyl phosphate D-mannose + MNXM9265 in the intracellular. MNXR36298_i (EC 2.4.1.260), encoded by AaeL_AAEL013078 or AaeL_AAEL014279.
- Dolichyl phosphate D-mannose + MNXM9273 <-> (alpha-D-Mannosyl)8-beta-D-mannosyl-diacetylchitobiosyldiphosphodolichol + Dolichyl phosphate in the intracellular. R06261_c (EC 2.4.1.261), encoded by AaeL_AAEL007308.
- GDP(2-) + alpha-D-Mannosyl-beta-D-mannosyl-diacetylchitobiosyldiphosphodolichol <-> beta-D-Mannosyldiacetylchitobiosyldiphosphodolichol + GDP-alpha-D-mannose in the intracellular. GDPmannose:glycolipid 1,3-alpha-D-mannosyltransferase (EC 2.4.1.132), encoded by AaeL_AAEL012034.
- GDP(2-) + beta-D-Mannosyldiacetylchitobiosyldiphosphodolichol <-> N,N'-Diacetylchitobiosyldiphosphodolichol + GDP-alpha-D-mannose in the intracellular. GDPmannose:chitobiosyldiphosphodolichol beta-D-mannosyltransferase (EC 2.4.1.142), encoded by AaeL_AAEL000451.
- GDP-alpha-D-mannose + MNXM9296 <-> GDP(2-) + MNXM9326 in the intracellular. GDP-mannose:glycolipid 1,2-alpha-D-mannosyltransferase (EC 2.4.1.131), encoded by AaeL_AAEL000559.
- GDP(2-) + MNXM9296 <-> alpha-D-Mannosyl-beta-D-mannosyl-diacetylchitobiosyldiphosphodolichol + GDP-alpha-D-mannose in the intracellular. GDP-D-mannose:D-Man-alpha-(1->3)-D-Man-beta-(1->4)-D-GlcNAc-beta-(1->4)-D-GlcNAc-diphosphodolichol alpha-6-mannosyltransferase (EC 2.4.1.257), encoded by AaeL_AAEL012034.
- UDP + MNXM9313 <-> UDP-N-acetyl-alpha-D-glucosamine(2-) + MNXM9328 in the intracellular. R05983_c (EC 2.4.1.101), encoded by AaeL_AAEL002329.
- 4 H2O + MNXM6479 <-> 4 D-mannopyranose + MNXM9328 in the intracellular. R05982_c (EC 3.2.1.113), encoded by AaeL_AAEL006074 or AaeL_AAEL013678 or AaeL_AAEL014721.
- H2O + MNXM6479 <-> D-mannopyranose + MNXM7899 in the intracellular. alpha 1,2-mannosyloligosaccharide alpha-D-mannohydrolase (EC 3.2.1.113), encoded by AaeL_AAEL006074 or AaeL_AAEL013678 or AaeL_AAEL014721.
- Dolichyl diphosphate + MNXM9288 <-> Protein asparagine + MNXM9308 in the intracellular. R05976_c (EC 2.4.99.18), encoded by AaeL_AAEL002804 or AaeL_AAEL004228 or AaeL_AAEL002174 or AaeL_AAEL002183 or AaeL_AAEL005457 or AaeL_AAEL010521 or AaeL_AAEL013071.

Genes: AaeL_AAEL002805, AaeL_AAEL013240, AaeL_AAEL013078, AaeL_AAEL014279, AaeL_AAEL002483, AaeL_AAEL008181, AaeL_AAEL005949, AaeL_AAEL011978, AaeL_AAEL006074, AaeL_AAEL013678, AaeL_AAEL014721, AaeL_AAEL013897, AaeL_AAEL000559, AaeL_AAEL002804, AaeL_AAEL004228, AaeL_AAEL002174, AaeL_AAEL002183, AaeL_AAEL005457, AaeL_AAEL010521, AaeL_AAEL013071, AaeL_AAEL012034, AaeL_AAEL000451, AaeL_AAEL007308, AaeL_AAEL002329